Bostr.26527s0471 targets (part 1 of 2)
Boechera stricta, PlantRegMap

Method: promoter motif matches that lie in conserved elements or pass the FunTFBS conservation filter

Targets with a functional binding site (FunTFBS) (434):
Bostr.0124s0057, Bostr.0124s0169, Bostr.0556s0171, Bostr.0556s0181, Bostr.0556s0205, Bostr.0556s0276, Bostr.0556s0287, Bostr.0556s0378, Bostr.0556s0388, Bostr.0556s0464, Bostr.0556s0522, Bostr.0556s0632, Bostr.0556s0788, Bostr.0568s0005, Bostr.0568s0065, Bostr.0568s0091, Bostr.0568s0228, Bostr.0568s0287, Bostr.0568s0421, Bostr.0568s0549, Bostr.0568s0553, Bostr.0597s0047, Bostr.0597s0078, Bostr.0597s0139, Bostr.0597s0158,
Bostr.0697s0029, Bostr.0697s0034, Bostr.0697s0074, Bostr.0697s0081, Bostr.0697s0109, Bostr.10040s0060, Bostr.10040s0219, Bostr.10040s0256, Bostr.10040s0338, Bostr.10089s0007, Bostr.10089s0017, Bostr.10199s0034, Bostr.10199s0037, Bostr.10199s0116, Bostr.10273s0104, Bostr.10273s0165, Bostr.10273s0207, Bostr.10273s0347, Bostr.10273s0393, Bostr.1040s0022, Bostr.11793s0039, Bostr.11793s0115, Bostr.12302s0011, Bostr.12302s0105, Bostr.12302s0145,
Bostr.12587s0001, Bostr.12659s0015, Bostr.12659s0027, Bostr.12659s0193, Bostr.12659s0210, Bostr.12659s0219, Bostr.12659s0295, Bostr.12659s0297, Bostr.12659s0313, Bostr.12659s0333, Bostr.12659s0334, Bostr.12659s0370, Bostr.12911s0003, Bostr.13129s0054, Bostr.13129s0108, Bostr.13129s0146, Bostr.13129s0463, Bostr.13158s0018, Bostr.13158s0026, Bostr.13158s0030, Bostr.13158s0142, Bostr.13158s0338, Bostr.13158s0339, Bostr.13175s0010, Bostr.13175s0087,
Bostr.13208s0008, Bostr.13208s0022, Bostr.13208s0038, Bostr.13208s0052, Bostr.13671s0051, Bostr.13671s0053, Bostr.13671s0097, Bostr.13671s0119, Bostr.13671s0131, Bostr.13671s0291, Bostr.13671s0340, Bostr.13671s0442, Bostr.14419s0004, Bostr.14547s0003, Bostr.14547s0023, Bostr.1460s0089, Bostr.1460s0160, Bostr.15697s0119, Bostr.15697s0177, Bostr.15697s0261, Bostr.15697s0340, Bostr.15697s0470, Bostr.15774s0040, Bostr.15774s0170, Bostr.15774s0230,
Bostr.15774s0296, Bostr.16335s0029, Bostr.16335s0057, Bostr.18351s0063, Bostr.18351s0067, Bostr.18351s0234, Bostr.18351s0271, Bostr.18351s0375, Bostr.18473s0148, Bostr.18473s0175, Bostr.18473s0215, Bostr.18473s0233, Bostr.18473s0254, Bostr.18473s0296, Bostr.19046s0035, Bostr.19046s0038, Bostr.19046s0094, Bostr.19412s0004, Bostr.19424s0118, Bostr.19424s0122, Bostr.19424s0295, Bostr.19424s0334, Bostr.19424s0377, Bostr.19424s0383, Bostr.19424s0417,
Bostr.19424s0540, Bostr.19424s0551, Bostr.19424s0664, Bostr.19424s0781, Bostr.19424s0841, Bostr.19424s0897, Bostr.19424s1033, Bostr.19424s1039, Bostr.19424s1044, Bostr.20129s0091, Bostr.20129s0094, Bostr.20129s0095, Bostr.20129s0127, Bostr.20129s0159, Bostr.20129s0337, Bostr.20129s0416, Bostr.2021s0010, Bostr.2021s0033, Bostr.2021s0111, Bostr.20505s0135, Bostr.2128s0053, Bostr.2128s0063, Bostr.2128s0066, Bostr.2128s0070, Bostr.2128s0126,
Bostr.22157s0031, Bostr.22157s0066, Bostr.22157s0094, Bostr.22252s0012, Bostr.22252s0262, Bostr.22252s0299, Bostr.23172s0001, Bostr.23794s0006, Bostr.23794s0015, Bostr.23794s0050, Bostr.23794s0243, Bostr.23794s0279, Bostr.23794s0300, Bostr.23794s0370, Bostr.23794s0436, Bostr.23794s0464, Bostr.23794s0493, Bostr.23794s0611, Bostr.23794s0612, Bostr.23794s0712, Bostr.23794s0824, Bostr.23794s0828, Bostr.2392s0052, Bostr.23997s0001, Bostr.23997s0007,
Bostr.24281s0001, Bostr.24513s0079, Bostr.24513s0159, Bostr.25219s0164, Bostr.25219s0165, Bostr.25219s0252, Bostr.25219s0256, Bostr.25219s0297, Bostr.25219s0344, Bostr.25219s0370, Bostr.25219s0413, Bostr.25375s0017, Bostr.25463s0003, Bostr.25463s0235, Bostr.25463s0241, Bostr.25463s0358, Bostr.25463s0416, Bostr.25542s0057, Bostr.25542s0072, Bostr.25542s0175, Bostr.25542s0176, Bostr.25542s0179, Bostr.2570s0047, Bostr.2570s0052, Bostr.2570s0072,
Bostr.2570s0121, Bostr.2570s0127, Bostr.2570s0178, Bostr.2570s0342, Bostr.25849s0001, Bostr.25993s0080, Bostr.25993s0086, Bostr.25993s0142, Bostr.25993s0152, Bostr.25993s0185, Bostr.25993s0193, Bostr.25993s0289, Bostr.25993s0475, Bostr.25993s0486, Bostr.25993s0520, Bostr.25993s0551, Bostr.25993s0585, Bostr.25993s0596, Bostr.26326s0070, Bostr.26326s0113, Bostr.26326s0154, Bostr.26326s0155, Bostr.26326s0165, Bostr.26527s0015, Bostr.26527s0076,
Bostr.26527s0103, Bostr.26527s0147, Bostr.26527s0201, Bostr.26527s0261, Bostr.26527s0266, Bostr.26527s0320, Bostr.26527s0401, Bostr.26527s0436, Bostr.26527s0449, Bostr.26527s0471, Bostr.26675s0006, Bostr.26675s0045, Bostr.26675s0046, Bostr.26675s0061, Bostr.26675s0070, Bostr.26675s0201, Bostr.26675s0240, Bostr.26675s0302, Bostr.26675s0399, Bostr.26675s0402, Bostr.26675s0430, Bostr.26833s0048, Bostr.26833s0146, Bostr.26833s0156, Bostr.26833s0170,
Bostr.26833s0181, Bostr.26833s0231, Bostr.26833s0232, Bostr.26833s0345, Bostr.26833s0370, Bostr.26833s0371, Bostr.26833s0384, Bostr.26833s0460, Bostr.26833s0525, Bostr.26833s0526, Bostr.26833s0676, Bostr.26833s0695, Bostr.26833s0811, Bostr.26833s0833, Bostr.26833s0873, Bostr.26959s0093, Bostr.26959s0185, Bostr.26959s0203, Bostr.26959s0357, Bostr.27991s0051, Bostr.27991s0203, Bostr.27991s0209, Bostr.28625s0002, Bostr.28625s0027, Bostr.28625s0028,
Bostr.28625s0077, Bostr.28625s0090, Bostr.28625s0091, Bostr.28625s0153, Bostr.28625s0253, Bostr.28625s0265, Bostr.28625s0294, Bostr.28794s0030, Bostr.2902s0112, Bostr.2902s0185, Bostr.2902s0220, Bostr.2902s0247, Bostr.2902s0272, Bostr.2902s0303, Bostr.2902s0385, Bostr.29044s0110, Bostr.29044s0118, Bostr.29223s0015, Bostr.29223s0123, Bostr.29223s0137, Bostr.29223s0177, Bostr.29223s0211, Bostr.29246s0047, Bostr.29514s0013, Bostr.29827s0079,
Bostr.29827s0139, Bostr.29827s0169, Bostr.29827s0171, Bostr.29827s0230, Bostr.29827s0278, Bostr.29827s0295, Bostr.2983s0058, Bostr.2983s0126, Bostr.2983s0128, Bostr.30057s0001, Bostr.30057s0004, Bostr.30275s0004, Bostr.30275s0123, Bostr.30275s0133, Bostr.30275s0175, Bostr.30275s0227, Bostr.30275s0263, Bostr.30275s0277, Bostr.30275s0296, Bostr.30275s0462, Bostr.30275s0466, Bostr.3148s0064, Bostr.3148s0090, Bostr.3148s0106, Bostr.3288s0029,
Bostr.3288s0050, Bostr.3288s0064, Bostr.3288s0093, Bostr.3359s0086, Bostr.3359s0105, Bostr.3359s0130, Bostr.3359s0164, Bostr.3359s0165, Bostr.3359s0183, Bostr.3640s0036, Bostr.3640s0045, Bostr.3640s0072, Bostr.3640s0076, Bostr.4485s0013, Bostr.5022s0013, Bostr.5763s0041, Bostr.6251s0008, Bostr.6251s0022, Bostr.6251s0033, Bostr.6251s0042, Bostr.6758s0048, Bostr.6864s0055, Bostr.6864s0145, Bostr.6864s0181, Bostr.6864s0193,
Bostr.6864s0232, Bostr.6864s0261, Bostr.6864s0285, Bostr.7128s0018, Bostr.7128s0044, Bostr.7128s0045, Bostr.7128s0137, Bostr.7128s0144, Bostr.7128s0164, Bostr.7128s0272, Bostr.7128s0317, Bostr.7128s0318, Bostr.7128s0392, Bostr.7128s0484, Bostr.7128s0510, Bostr.7128s0567, Bostr.7128s0568, Bostr.7128s0603, Bostr.7128s0621, Bostr.7128s0636, Bostr.7128s0640, Bostr.7200s0047, Bostr.7200s0087, Bostr.7200s0089, Bostr.7200s0100,
Bostr.7305s0021, Bostr.7305s0029, Bostr.7305s0041, Bostr.7305s0070, Bostr.7305s0074, Bostr.7365s0036, Bostr.7867s0016, Bostr.7867s0031, Bostr.7867s0109, Bostr.7867s0124, Bostr.7867s0159, Bostr.7867s0160, Bostr.7867s0199, Bostr.7867s0220, Bostr.7867s0546, Bostr.7867s0588, Bostr.7867s0596, Bostr.7867s0615, Bostr.7867s0735, Bostr.7867s0825, Bostr.7867s0942, Bostr.7867s0979, Bostr.7867s1036, Bostr.7867s1041, Bostr.7867s1063,
Bostr.7867s1112, Bostr.7867s1155, Bostr.7867s1175, Bostr.7867s1179, Bostr.7867s1217, Bostr.7867s1219, Bostr.7867s1250, Bostr.7867s1257, Bostr.7867s1358, Bostr.7867s1385, Bostr.7867s1408, Bostr.7867s1458, Bostr.7867s1570, Bostr.7867s1571, Bostr.7867s1622, Bostr.7867s1628, Bostr.7903s0026, Bostr.7903s0050, Bostr.7903s0052, Bostr.7903s0084, Bostr.7903s0085, Bostr.7903s0140, Bostr.7903s0159, Bostr.7903s0161, Bostr.8819s0016,
Bostr.8819s0067, Bostr.8819s0074, Bostr.8819s0075, Bostr.8819s0082, Bostr.8819s0107, Bostr.8819s0111, Bostr.8819s0123, Bostr.9638s0080, Bostr.9638s0085

Targets with a motif in a conserved element (1806):
Bostr.0124s0006, Bostr.0124s0022, Bostr.0124s0029, Bostr.0124s0052, Bostr.0124s0083, Bostr.0124s0108, Bostr.0124s0111, Bostr.0124s0112, Bostr.0124s0120, Bostr.0124s0125, Bostr.0124s0145, Bostr.0124s0161, Bostr.0124s0170, Bostr.0124s0177, Bostr.0124s0198, Bostr.0556s0001, Bostr.0556s0005, Bostr.0556s0008, Bostr.0556s0022, Bostr.0556s0033, Bostr.0556s0034, Bostr.0556s0043, Bostr.0556s0044, Bostr.0556s0048, Bostr.0556s0066,
Bostr.0556s0069, Bostr.0556s0123, Bostr.0556s0125, Bostr.0556s0131, Bostr.0556s0148, Bostr.0556s0185, Bostr.0556s0196, Bostr.0556s0198, Bostr.0556s0222, Bostr.0556s0227, Bostr.0556s0236, Bostr.0556s0243, Bostr.0556s0266, Bostr.0556s0278, Bostr.0556s0286, Bostr.0556s0290, Bostr.0556s0307, Bostr.0556s0315, Bostr.0556s0339, Bostr.0556s0343, Bostr.0556s0351, Bostr.0556s0396, Bostr.0556s0401, Bostr.0556s0414, Bostr.0556s0415,
Bostr.0556s0439, Bostr.0556s0447, Bostr.0556s0468, Bostr.0556s0476, Bostr.0556s0482, Bostr.0556s0484, Bostr.0556s0489, Bostr.0556s0492, Bostr.0556s0498, Bostr.0556s0576, Bostr.0556s0577, Bostr.0556s0620, Bostr.0556s0655, Bostr.0556s0668, Bostr.0556s0692, Bostr.0556s0705, Bostr.0556s0706, Bostr.0556s0707, Bostr.0556s0746, Bostr.0556s0747, Bostr.0556s0775, Bostr.0556s0786, Bostr.0568s0001, Bostr.0568s0011, Bostr.0568s0015,
Bostr.0568s0016, Bostr.0568s0017, Bostr.0568s0107, Bostr.0568s0116, Bostr.0568s0128, Bostr.0568s0148, Bostr.0568s0184, Bostr.0568s0186, Bostr.0568s0189, Bostr.0568s0195, Bostr.0568s0206, Bostr.0568s0215, Bostr.0568s0222, Bostr.0568s0229, Bostr.0568s0243, Bostr.0568s0262, Bostr.0568s0263, Bostr.0568s0281, Bostr.0568s0321, Bostr.0568s0323, Bostr.0568s0325, Bostr.0568s0332, Bostr.0568s0369, Bostr.0568s0371, Bostr.0568s0379,
Bostr.0568s0397, Bostr.0568s0411, Bostr.0568s0442, Bostr.0568s0460, Bostr.0568s0471, Bostr.0568s0498, Bostr.0568s0537, Bostr.0568s0546, Bostr.0568s0568, Bostr.0568s0575, Bostr.0597s0018, Bostr.0597s0022, Bostr.0597s0085, Bostr.0597s0094, Bostr.0597s0095, Bostr.0597s0121, Bostr.0597s0141, Bostr.0597s0145, Bostr.0597s0148, Bostr.0597s0152, Bostr.0597s0183, Bostr.0597s0187, Bostr.0697s0045, Bostr.0697s0046, Bostr.0697s0086,
Bostr.0697s0093, Bostr.0697s0095, Bostr.0697s0112, Bostr.0697s0115, Bostr.0697s0119, Bostr.0697s0138, Bostr.0697s0139, Bostr.0697s0149, Bostr.0697s0151, Bostr.10040s0059, Bostr.10040s0103, Bostr.10040s0133, Bostr.10040s0171, Bostr.10040s0187, Bostr.10040s0217, Bostr.10040s0225, Bostr.10040s0226, Bostr.10040s0257, Bostr.10040s0275, Bostr.10040s0317, Bostr.10040s0340, Bostr.10040s0349, Bostr.10058s0035, Bostr.10064s0007, Bostr.10064s0011,
Bostr.10064s0019, Bostr.10064s0028, Bostr.10064s0029, Bostr.10064s0036, Bostr.10064s0037, Bostr.10064s0058, Bostr.10064s0062, Bostr.10064s0071, Bostr.10089s0033, Bostr.10089s0034, Bostr.10199s0020, Bostr.10199s0045, Bostr.10199s0046, Bostr.10199s0049, Bostr.10199s0066, Bostr.10199s0070, Bostr.10199s0072, Bostr.10199s0088, Bostr.10199s0098, Bostr.10199s0100, Bostr.10199s0114, Bostr.10199s0132, Bostr.10199s0135, Bostr.10199s0136, Bostr.10199s0138,
Bostr.10199s0161, Bostr.1022s0001, Bostr.10273s0021, Bostr.10273s0033, Bostr.10273s0050, Bostr.10273s0051, Bostr.10273s0053, Bostr.10273s0054, Bostr.10273s0074, Bostr.10273s0081, Bostr.10273s0084, Bostr.10273s0085, Bostr.10273s0093, Bostr.10273s0096, Bostr.10273s0099, Bostr.10273s0112, Bostr.10273s0114, Bostr.10273s0122, Bostr.10273s0149, Bostr.10273s0152, Bostr.10273s0178, Bostr.10273s0179, Bostr.10273s0181, Bostr.10273s0199, Bostr.10273s0200,
Bostr.10273s0209, Bostr.10273s0211, Bostr.10273s0223, Bostr.10273s0234, Bostr.10273s0247, Bostr.10273s0273, Bostr.10273s0295, Bostr.10273s0296, Bostr.10273s0344, Bostr.10273s0377, Bostr.10273s0384, Bostr.10273s0396, Bostr.10273s0417, Bostr.10273s0427, Bostr.10273s0432, Bostr.10273s0440, Bostr.10273s0441, Bostr.10273s0445, Bostr.10273s0465, Bostr.10273s0483, Bostr.10371s0005, Bostr.1040s0004, Bostr.1040s0009, Bostr.1040s0019, Bostr.1040s0027,
Bostr.1040s0039, Bostr.10689s0005, Bostr.10689s0007, Bostr.10689s0008, Bostr.10689s0024, Bostr.10689s0029, Bostr.10689s0036, Bostr.10689s0088, Bostr.10689s0092, Bostr.10689s0122, Bostr.10689s0126, Bostr.10689s0133, Bostr.11214s0004, Bostr.11488s0002, Bostr.11488s0003, Bostr.11568s0008, Bostr.11568s0025, Bostr.11568s0042, Bostr.11568s0047, Bostr.11568s0049, Bostr.11568s0054, Bostr.11793s0007, Bostr.11793s0038, Bostr.11793s0057, Bostr.11793s0061,
Bostr.11793s0071, Bostr.11793s0091, Bostr.11793s0098, Bostr.11793s0133, Bostr.11797s0001, Bostr.12302s0003, Bostr.12302s0007, Bostr.12302s0009, Bostr.12302s0014, Bostr.12302s0052, Bostr.12302s0069, Bostr.12302s0088, Bostr.12302s0098, Bostr.12302s0122, Bostr.12302s0128, Bostr.12302s0135, Bostr.12659s0008, Bostr.12659s0022, Bostr.12659s0034, Bostr.12659s0038, Bostr.12659s0055, Bostr.12659s0056, Bostr.12659s0100, Bostr.12659s0107, Bostr.12659s0117,
Bostr.12659s0118, Bostr.12659s0133, Bostr.12659s0150, Bostr.12659s0157, Bostr.12659s0163, Bostr.12659s0180, Bostr.12659s0187, Bostr.12659s0190, Bostr.12659s0201, Bostr.12659s0202, Bostr.12659s0208, Bostr.12659s0243, Bostr.12659s0249, Bostr.12659s0264, Bostr.12659s0275, Bostr.12659s0306, Bostr.12659s0336, Bostr.12659s0340, Bostr.12659s0341, Bostr.12659s0379, Bostr.12659s0381, Bostr.12659s0384, Bostr.12659s0414, Bostr.12659s0425, Bostr.12722s0019,
Bostr.12722s0028, Bostr.12911s0004, Bostr.12911s0005, Bostr.12938s0004, Bostr.13083s0034, Bostr.13083s0063, Bostr.13129s0012, Bostr.13129s0060, Bostr.13129s0083, Bostr.13129s0091, Bostr.13129s0103, Bostr.13129s0122, Bostr.13129s0135, Bostr.13129s0136, Bostr.13129s0144, Bostr.13129s0150, Bostr.13129s0152, Bostr.13129s0167, Bostr.13129s0172, Bostr.13129s0173, Bostr.13129s0177, Bostr.13129s0187, Bostr.13129s0202, Bostr.13129s0205, Bostr.13129s0213,
Bostr.13129s0239, Bostr.13129s0285, Bostr.13129s0290, Bostr.13129s0294, Bostr.13129s0311, Bostr.13129s0334, Bostr.13129s0335, Bostr.13129s0341, Bostr.13129s0345, Bostr.13129s0379, Bostr.13129s0389, Bostr.13129s0393, Bostr.13129s0404, Bostr.13129s0449, Bostr.13129s0456, Bostr.13129s0457, Bostr.13129s0460, Bostr.13129s0461, Bostr.13129s0467, Bostr.13129s0472, Bostr.13129s0477, Bostr.13129s0499, Bostr.13129s0501, Bostr.13129s0502, Bostr.13158s0005,
Bostr.13158s0032, Bostr.13158s0049, Bostr.13158s0064, Bostr.13158s0066, Bostr.13158s0068, Bostr.13158s0084, Bostr.13158s0093, Bostr.13158s0106, Bostr.13158s0171, Bostr.13158s0178, Bostr.13158s0179, Bostr.13158s0180, Bostr.13158s0181, Bostr.13158s0188, Bostr.13158s0200, Bostr.13158s0202, Bostr.13158s0255, Bostr.13158s0286, Bostr.13158s0319, Bostr.13158s0320, Bostr.13158s0328, Bostr.13158s0358, Bostr.13175s0007, Bostr.13175s0008, Bostr.13175s0015,
Bostr.13175s0025, Bostr.13175s0027, Bostr.13175s0036, Bostr.13175s0063, Bostr.13175s0067, Bostr.13175s0083, Bostr.13175s0089, Bostr.13175s0093, Bostr.13175s0094, Bostr.13175s0099, Bostr.13175s0105, Bostr.13208s0031, Bostr.13208s0051, Bostr.13404s0031, Bostr.13404s0046, Bostr.13671s0007, Bostr.13671s0008, Bostr.13671s0014, Bostr.13671s0057, Bostr.13671s0061, Bostr.13671s0078, Bostr.13671s0117, Bostr.13671s0129, Bostr.13671s0146, Bostr.13671s0209,
Bostr.13671s0233, Bostr.13671s0234, Bostr.13671s0248, Bostr.13671s0303, Bostr.13671s0307, Bostr.13671s0313, Bostr.13671s0317, Bostr.13671s0339, Bostr.13671s0464, Bostr.13671s0471, Bostr.13671s0472, Bostr.14419s0014, Bostr.14419s0028, Bostr.14419s0039, Bostr.14419s0048, Bostr.14419s0053, Bostr.14419s0056, Bostr.14419s0062, Bostr.14419s0070, Bostr.14547s0010, Bostr.14547s0024, Bostr.14547s0025, Bostr.1460s0004, Bostr.1460s0005, Bostr.1460s0042,
Bostr.1460s0055, Bostr.1460s0057, Bostr.1460s0066, Bostr.1460s0067, Bostr.1460s0074, Bostr.1460s0091, Bostr.1460s0092, Bostr.1460s0110, Bostr.1460s0125, Bostr.1460s0135, Bostr.1460s0146, Bostr.1460s0175, Bostr.1460s0183, Bostr.1460s0196, Bostr.1460s0197, Bostr.1460s0201, Bostr.1460s0202, Bostr.1460s0213, Bostr.14881s0001, Bostr.14881s0011, Bostr.15374s0003, Bostr.15654s0002, Bostr.15654s0021, Bostr.15654s0022, Bostr.15654s0025,
Bostr.15654s0029, Bostr.15654s0030, Bostr.15654s0031, Bostr.15654s0056, Bostr.15697s0002, Bostr.15697s0059, Bostr.15697s0060, Bostr.15697s0080, Bostr.15697s0082, Bostr.15697s0089, Bostr.15697s0094, Bostr.15697s0101, Bostr.15697s0102, Bostr.15697s0120, Bostr.15697s0125, Bostr.15697s0142, Bostr.15697s0149, Bostr.15697s0168, Bostr.15697s0173, Bostr.15697s0200, Bostr.15697s0202, Bostr.15697s0212, Bostr.15697s0225, Bostr.15697s0227, Bostr.15697s0229,
Bostr.15697s0275, Bostr.15697s0281, Bostr.15697s0347, Bostr.15697s0375, Bostr.15697s0388, Bostr.15697s0429, Bostr.15697s0430, Bostr.15697s0440, Bostr.15697s0443, Bostr.15697s0445, Bostr.15697s0447, Bostr.15774s0007, Bostr.15774s0010, Bostr.15774s0013, Bostr.15774s0038, Bostr.15774s0063, Bostr.15774s0065, Bostr.15774s0078, Bostr.15774s0094, Bostr.15774s0111, Bostr.15774s0122, Bostr.15774s0148, Bostr.15774s0153, Bostr.15774s0162, Bostr.15774s0217,
Bostr.15774s0223, Bostr.15774s0225, Bostr.15774s0229, Bostr.15774s0249, Bostr.15774s0253, Bostr.15774s0254, Bostr.15774s0258, Bostr.15774s0271, Bostr.15774s0274, Bostr.15774s0281, Bostr.15774s0301, Bostr.15860s0004, Bostr.15860s0005, Bostr.16327s0002, Bostr.16335s0011, Bostr.16335s0022, Bostr.16335s0028, Bostr.16335s0039, Bostr.16335s0075, Bostr.16335s0078, Bostr.17016s0016, Bostr.17016s0022, Bostr.1774s0012, Bostr.1774s0024, Bostr.17775s0008,
Bostr.17775s0019, Bostr.17775s0024, Bostr.18351s0035, Bostr.18351s0069, Bostr.18351s0091, Bostr.18351s0121, Bostr.18351s0126, Bostr.18351s0134, Bostr.18351s0183, Bostr.18351s0186, Bostr.18351s0195, Bostr.18351s0196, Bostr.18351s0205, Bostr.18351s0215, Bostr.18351s0218, Bostr.18351s0276, Bostr.18351s0292, Bostr.18351s0337, Bostr.18351s0353, Bostr.18351s0355, Bostr.18351s0356, Bostr.18351s0359, Bostr.18351s0365, Bostr.18351s0389, Bostr.18351s0401,
Bostr.18351s0420, Bostr.18351s0422, Bostr.18351s0424, Bostr.18351s0425, Bostr.18473s0037, Bostr.18473s0051, Bostr.18473s0077, Bostr.18473s0105, Bostr.18473s0166, Bostr.18473s0192, Bostr.18473s0193, Bostr.18473s0195, Bostr.18473s0260, Bostr.18473s0262, Bostr.18473s0313, Bostr.18473s0340, Bostr.18473s0346, Bostr.18473s0369, Bostr.19046s0024, Bostr.19046s0025, Bostr.19046s0060, Bostr.19046s0083, Bostr.19046s0087, Bostr.19046s0088, Bostr.19046s0090,
Bostr.19046s0106, Bostr.19424s0005, Bostr.19424s0082, Bostr.19424s0102, Bostr.19424s0121, Bostr.19424s0123, Bostr.19424s0133, Bostr.19424s0139, Bostr.19424s0145, Bostr.19424s0152, Bostr.19424s0162, Bostr.19424s0168, Bostr.19424s0190, Bostr.19424s0195, Bostr.19424s0237, Bostr.19424s0260, Bostr.19424s0263, Bostr.19424s0266, Bostr.19424s0267, Bostr.19424s0307, Bostr.19424s0318, Bostr.19424s0323, Bostr.19424s0329, Bostr.19424s0332, Bostr.19424s0337,
Bostr.19424s0345, Bostr.19424s0349, Bostr.19424s0351, Bostr.19424s0362, Bostr.19424s0363, Bostr.19424s0378, Bostr.19424s0394, Bostr.19424s0399, Bostr.19424s0419, Bostr.19424s0420, Bostr.19424s0430, Bostr.19424s0441, Bostr.19424s0476, Bostr.19424s0490, Bostr.19424s0494, Bostr.19424s0525, Bostr.19424s0526, Bostr.19424s0538, Bostr.19424s0554, Bostr.19424s0557, Bostr.19424s0561, Bostr.19424s0569, Bostr.19424s0573, Bostr.19424s0598, Bostr.19424s0600,
Bostr.19424s0601, Bostr.19424s0607, Bostr.19424s0608, Bostr.19424s0631, Bostr.19424s0632, Bostr.19424s0657, Bostr.19424s0668, Bostr.19424s0686, Bostr.19424s0687, Bostr.19424s0696, Bostr.19424s0712, Bostr.19424s0724, Bostr.19424s0731, Bostr.19424s0742, Bostr.19424s0748, Bostr.19424s0752, Bostr.19424s0790, Bostr.19424s0791, Bostr.19424s0807, Bostr.19424s0822, Bostr.19424s0832, Bostr.19424s0837, Bostr.19424s0838, Bostr.19424s0863, Bostr.19424s0886,
Bostr.19424s0910, Bostr.19424s0912, Bostr.19424s0999, Bostr.19424s1061, Bostr.19424s1076, Bostr.19424s1093, Bostr.19424s1095, Bostr.19424s1149, Bostr.19424s1154, Bostr.19427s0006, Bostr.19427s0014, Bostr.19427s0024, Bostr.19427s0029, Bostr.19427s0033, Bostr.19427s0040, Bostr.19427s0055, Bostr.20055s0006, Bostr.20055s0009, Bostr.20055s0010, Bostr.20055s0017, Bostr.20055s0023, Bostr.20055s0026, Bostr.20055s0038, Bostr.20055s0043, Bostr.20055s0067,
Bostr.20055s0085, Bostr.20055s0086, Bostr.20055s0092, Bostr.20055s0093, Bostr.20055s0094, Bostr.20055s0096, Bostr.20129s0008, Bostr.20129s0014, Bostr.20129s0036, Bostr.20129s0044, Bostr.20129s0051, Bostr.20129s0074, Bostr.20129s0092, Bostr.20129s0100, Bostr.20129s0114, Bostr.20129s0115, Bostr.20129s0118, Bostr.20129s0126, Bostr.20129s0132, Bostr.20129s0140, Bostr.20129s0141, Bostr.20129s0154, Bostr.20129s0194, Bostr.20129s0201, Bostr.20129s0218
